Organism: Coffea canephora
Source: MapMan bin assignment (PLAZA 5.0)

Regulatory protein (3):
Cc05_g14240, Cc09_g01040, Cc04_g03910

MapMan bin: Vesicle trafficking > endocytic trafficking > endocytic recycling
Identifier: 22.4.4
Parent bin: Vesicle trafficking > endocytic trafficking
Child terms with annotated genes: Vesicle trafficking > endocytic trafficking > endocytic recycling > regulatory protein (EHD) (3)
